One subsystem of EMBL GEMs Actinoplanes philippinensis DSM 43019, a genome-scale metabolic model of Actinoplanes philippinensis DSM 43019: 8 reactions and 10 genes.
The model file names no subsystems; reactions are grouped by the subsystem or pathway that their identifiers have in BiGG, VMH, KEGG or MetaCyc, so a group may be only a fragment of its pathway.

- Isocitrate -> Glyoxylate + Succinate in the cytosol. Isocitrate lyase (EC 4.1.3.1), encoded by WP_093611803.1.
- Acetyl-CoA + Glyoxylate + H2O -> CoA + H+ + L-Malate in the cytosol. Malate synthase (EC 2.3.3.9), encoded by WP_093611801.1 or WP_093614091.1.
- L-Malate + NAD+ -> CO2 + NADH + Pyruvate in the cytosol. Malic enzyme (NAD) (EC 1.1.1.39), encoded by WP_093619347.1.
- L-Malate + NADP+ -> CO2 + NADPH + Pyruvate in the cytosol. Malic enzyme (NADP) (EC 1.1.1.40), encoded by WP_093619347.1 or WP_093619843.1.
- H2O + Diphosphate -> H+ + 2 Phosphate in the cytosol. Inorganic diphosphatase (EC 3.6.1.1), encoded by WP_093611031.1 or WP_093618910.1 or WP_093619413.1.
- H2O + Inorganic triphosphate -> H+ + Phosphate + Diphosphate in the cytosol. Inorganic triphosphatase (EC 3.6.1.25), encoded by WP_093611031.1 or WP_093618910.1.
- CO2 + H2O + Phosphoenolpyruvate -> H+ + Oxaloacetate + Phosphate in the cytosol. Phosphoenolpyruvate carboxylase (EC 4.1.1.31), encoded by WP_093618636.1.
- ATP + Oxaloacetate -> ADP + CO2 + Phosphoenolpyruvate in the cytosol. Phosphoenolpyruvate carboxykinase (EC 4.1.1.49), encoded by WP_093619253.1.

Genes: WP_093611803.1, WP_093611801.1, WP_093614091.1, WP_093619347.1, WP_093619843.1, WP_093611031.1, WP_093618910.1, WP_093619413.1, WP_093618636.1, WP_093619253.1

Subsystem: Anaplerotic Reactions